Lysine biosynthesis in unclassified Ruminococcus (metagenomic species pangenome msp_0322)
Subsystem of Gut microbiome atlas model msp_0322, a genome-scale metabolic model of unclassified Ruminococcus (metagenomic species pangenome msp_0322). It holds 12 reactions.
The model file names no subsystems; reactions are grouped by the subsystem or pathway that their identifiers have in BiGG, VMH, KEGG or MetaCyc, so a group may be only a fragment of its pathway.

reaction | equation | compartment | EC | gene rule | PMID
N6-(L-1,3-Dicarboxypropyl)-L-lysine:NAD+ oxidoreductase | NADH + 2-Oxoglutarate + L-Lysine + H+ => H2O + NAD + Saccharopine | cytosol | 1.5.1.7 | - | -
L-2-Aminoadipate:2-oxoglutarate aminotransferase | 2-Oxoglutarate + L-2-Aminoadipate <=> L-Glutamate + 2-Oxoadipate | cytosol | 2.6.1.39 | - | -
Acetyl-L,L-diaminopimelate aminotransferase | 2-Oxoglutarate + N-acetyl-LL-2,6-diaminopimelate <=> L-Glutamate + L-2-Acetamido-6-oxopimelate | cytosol | 2.6.1.- | - | -
N-Succinyl-L-2,6-diaminoheptanedioate:2-ocoglytarate | 2-Oxoglutarate + N-Succinyl-L-2,6-diaminopimelate <=> L-Glutamate + N-Succinyl-L-2-amino-6-oxopimelate | cytosol | 2.6.1.17 | - | -
Acetyl-CoA:L-2,3,4,5-tetrahydrodipicolinate N2-acetyltransferase | H2O + Acetyl-CoA + tetrahydrodipicolinate <=> CoA + L-2-Acetamido-6-oxopimelate | cytosol | 2.3.1.89 | - | -
N6-Acetyl-LL-2,6-diaminoheptanedioate amidohydrolase | H2O + N-acetyl-LL-2,6-diaminopimelate => Acetate + LL-2,6-Diaminopimelate | cytosol | 3.5.1.47 | - | -
LL-2,6-Diaminoheptanedioate 2-epimerase | LL-2,6-Diaminopimelate <=> meso-2,6-Diaminopimelate | cytosol | 5.1.1.7 | - | -
UDP-N-acetylmuramoyl-L-alanyl-D-glutamate:meso-2,6- | ATP + meso-2,6-Diaminopimelate + UDP-N-acetylmuramoyl-L-alanyl-D-glutamate => ADP + Phosphate + H+ + UDP-N-acetylmuramoyl-L-alanyl-D-gamma-glutamyl-meso-2-6-diaminopimelate | cytosol | 6.3.2.13 | - | -
UDP-N-acetylmuramoyl-L-alanyl-D-glutamyl-meso-2,6- | ATP + Ala-Ala + UDP-N-acetylmuramoyl-L-alanyl-D-gamma-glutamyl-meso-2-6-diaminopimelate => ADP + Phosphate + H+ + UDP-N-acetylmuramoyl-L-alanyl-D-glutamyl-6-carboxy-L-lysyl-D-alanyl- D-alanine | cytosol | 6.3.2.10, 6.3.2.15 | - | -
LL-2,6-diaminoheptanedioate:2-oxoglutarate aminotransferase | 2-Oxoglutarate + LL-2,6-Diaminopimelate => H2O + L-Glutamate + H+ + tetrahydrodipicolinate | cytosol | 2.6.1.83 | - | -
2,3,4,5-Tetrahydrodipicolinate:NAD+ oxidoreductase | NAD + tetrahydrodipicolinate <=> NADH + H+ + Dihydrodipicolinate | cytosol | 1.3.1.26 | - | -
2,3,4,5-Tetrahydrodipicolinate:NADP+ oxidoreductase | NADP + tetrahydrodipicolinate <=> NADPH + H+ + Dihydrodipicolinate | cytosol | 1.3.1.26 | - | -